Organism: Rugamonas brunnea. Proteins placed by automatic annotation (unreviewed entries).

Member: glycerol-3-phosphate dehydrogenase [NAD(P)(+)] (EC 1.1.1.94); glycerol-3-phosphate dehydrogenase (NAD(+)) (EC 1.1.1.8). Genes: gpsA (H3H37_09120, A0A7W2IBJ6)
  sn-glycerol 3-phosphate + NAD(+) = dihydroxyacetone phosphate + NADH + H(+) [RHEA:11092]
  sn-glycerol 3-phosphate + NADP(+) = dihydroxyacetone phosphate + NADPH + H(+) [RHEA:11096]

Pathway: glycerophospholipid metabolism (membrane lipid metabolism) in Rugamonas brunnea.
